FAD biosynthesis in Marinobacter santoriniensis NKSG1

Class: Cofactor biosynthesis. Proteins placed by automatic annotation (unreviewed entries).

Sub-pathway: FAD from FMN
Step 1 of 1: FAD synthase (EC 2.7.7.2); riboflavin kinase (EC 2.7.1.26). Genes: MSNKSG1_18445 (M7CL38)
  FMN + ATP + H(+) = FAD + diphosphate [RHEA:17237]
  riboflavin + ATP = FMN + ADP + H(+) [RHEA:14357]
